D-glycero-D-manno-heptose 7-phosphate biosynthesis in Helicobacter mustelae 12198

Class: Carbohydrate biosynthesis. Proteins placed by automatic annotation (unreviewed entries).

Sub-pathway: D-glycero-alpha-D-manno-heptose 7-phosphate and D-glycero-beta-D-manno-heptose 7-phosphate from sedoheptulose 7-phosphate
Step 1 of 1: D-sedoheptulose-7-phosphate isomerase (EC 5.3.1.28). Genes: gmhA (HMU08930, D3UI27)
  2 D-sedoheptulose 7-phosphate = D-glycero-alpha-D-manno-heptose 7-phosphate + D-glycero-beta-D-manno-heptose 7-phosphate [RHEA:27489]
